A KEGG organism pathway
Organism: Corynebacterium pseudopelargi (Prokaryotes > Bacteria > Actinomycetota > Corynebacterium)
The steps and any description are KEGG's general ones. This genome's genes are matched to them by orthology.

Reaction sequence 1 (genes listed for only part of it):
Step 1: L-Aspartate => 4-Phospho-L-aspartate. ATP + L-Aspartate <=> ADP + 4-Phospho-L-aspartate (R00480, EC 2.7.2.4). Catalysed by aspartate kinase: lysC (CPPEL_10570).
Step 2: 4-Phospho-L-aspartate => L-Aspartate 4-semialdehyde. L-Aspartate 4-semialdehyde + Orthophosphate + NADP+ <=> 4-Phospho-L-aspartate + NADPH + H+ (R02291, EC 1.2.1.11). Catalysed by aspartate-semialdehyde dehydrogenase: asd (CPPEL_10565).
Step 3: L-Aspartate 4-semialdehyde <=> L-Homoserine. L-Homoserine + NAD+ <=> L-Aspartate 4-semialdehyde + NADH + H+ (R01773, EC 1.1.1.3). Catalysed by homoserine dehydrogenase: hom (CPPEL_06940). Alternatively: L-Homoserine + NADP+ <=> L-Aspartate 4-semialdehyde + NADPH + H+ (R01775, EC 1.1.1.3). Catalysed by homoserine dehydrogenase: hom.
Step 4: L-Homoserine <=> O-Succinyl-L-homoserine. Succinyl-CoA + L-Homoserine <=> CoA + O-Succinyl-L-homoserine (R01777, EC 2.3.1.46). Catalysed by homoserine O-acetyltransferase/O-succinyltransferase: metX (CPPEL_08930).
Step 5: O-Succinyl-L-homoserine => L-Cystathionine. O-Succinyl-L-homoserine + L-Cysteine <=> L-Cystathionine + Succinate (R03260, EC 2.5.1.48). Catalysed by cystathionine gamma-synthase: metB (CPPEL_02610).
Step 6: From the product of step 3: L-Homoserine => O-Phospho-L-homoserine. ATP + L-Homoserine <=> ADP + O-Phospho-L-homoserine (R01771, EC 2.7.1.39). Catalysed by homoserine kinase: thrB (CPPEL_06935).
Step 7: O-Phospho-L-homoserine => L-Cystathionine. Reaction R13363. No gene is listed for this step.
Step 8: L-Cystathionine => L-Homocysteine. L-Cystathionine + H2O <=> L-Homocysteine + Ammonia + Pyruvate (R01286, EC 4.4.1.13). Catalysed by cysteine-S-conjugate beta-lyase: patB (CPPEL_03255).
Step 9: L-Homocysteine => L-Methionine. 5-Methyltetrahydrofolate + L-Homocysteine <=> Tetrahydrofolate + L-Methionine (R00946, EC 2.1.1.13). Catalysed by 5-methyltetrahydrofolate--homocysteine methyltransferase: metH (CPPEL_05720).

Reaction sequence 2:
Step 1: L-Serine <=> O-Acetyl-L-serine. L-Serine + Acetyl-CoA <=> O-Acetyl-L-serine + CoA (R00586, EC 2.3.1.30). Catalysed by serine O-acetyltransferase: cysE (CPPEL_02155).
Step 2: O-Acetyl-L-serine + Hydrogen sulfide => L-Cysteine. O-Acetyl-L-serine + Hydrogen sulfide <=> L-Cysteine + Acetate (R00897, EC 2.5.1.47). Catalysed by cysteine synthase: cysK (CPPEL_02160).

Reaction sequence 3 (genes listed for only part of it):
Step 1: L-Methionine => S-Adenosyl-L-methionine. Orthophosphate + Diphosphate + S-Adenosyl-L-methionine <=> ATP + L-Methionine + H2O (R00177, EC 2.5.1.6). Catalysed by S-adenosylmethionine synthetase: metK (CPPEL_05380).
Step 2: S-Adenosyl-L-methionine => S-Adenosyl-L-homocysteine. S-Adenosyl-L-methionine + DNA cytosine <=> S-Adenosyl-L-homocysteine + 5-Methylcytosine in DNA (R04858, EC 2.1.1.37). Catalysed by DNA (cytosine-5)-methyltransferase 1: haeIIIM (CPPEL_01900), ydiP (CPPEL_02985), hhaIM (CPPEL_07065).
Step 3: S-Adenosyl-L-homocysteine => L-Homocysteine. S-Adenosyl-L-homocysteine + H2O <=> Adenosine + L-Homocysteine (R00192, EC 3.13.2.1). Catalysed by adenosylhomocysteinase: ahcY (CPPEL_08610).
Step 4: L-Serine + L-Homocysteine => L-Cystathionine. Reaction R01290. No gene is listed for this step.

Further reactions:
  5'-Methylthioadenosine => 5-Methylthio-D-ribose. 5'-Methylthioadenosine + H2O <=> Adenine + 5-Methylthio-D-ribose (R01401, EC 3.2.2.9). Catalysed by adenosylhomocysteine nucleosidase: mtnN (CPPEL_01145).
  5'-Methylthioadenosine => S-Methyl-5-thio-D-ribose 1-phosphate. 5'-Methylthioadenosine + Orthophosphate <=> Adenine + S-Methyl-5-thio-D-ribose 1-phosphate (R01402, EC 2.4.2.28). Catalysed by purine-nucleoside/S-methyl-5'-thioadenosine phosphorylase / adenosine deaminase: yfiH (CPPEL_04020).
  S-Adenosyl-L-homocysteine => S-Ribosyl-L-homocysteine. S-Adenosyl-L-homocysteine + H2O <=> S-Ribosyl-L-homocysteine + Adenine (R00194, EC 3.2.2.9). Catalysed by adenosylhomocysteine nucleosidase: mtnN.
  Methanethiol => L-Methionine. O-Acetyl-L-homoserine + Methanethiol <=> L-Methionine + Acetate (R00651, EC 2.5.1.49). Catalysed by O-acetylhomoserine (thiol)-lyase: metZ (CPPEL_08920).
  L-Homoserine => O-Acetyl-L-homoserine. Acetyl-CoA + L-Homoserine <=> CoA + O-Acetyl-L-homoserine (R01776, EC 2.3.1.31). Catalysed by homoserine O-acetyltransferase/O-succinyltransferase: metX.
  O-Acetyl-L-homoserine => L-Homocysteine. O-Acetyl-L-homoserine + Hydrogen sulfide <=> L-Homocysteine + Acetate (R01287, EC 2.5.1.49). Catalysed by O-acetylhomoserine (thiol)-lyase: metZ.
  O-Acetyl-L-homoserine => L-Homocysteine. O-Acetyl-L-homoserine + Thiosulfate + Thioredoxin + H+ <=> L-Homocysteine + Sulfite + Thioredoxin disulfide + Acetate (R02026). Catalysed by cystathionine gamma-synthase: metB; O-acetylhomoserine (thiol)-lyase: metZ.
  O-Acetyl-L-homoserine => L-Cystathionine. O-Acetyl-L-homoserine + L-Cysteine <=> L-Cystathionine + Acetate (R03217, EC 2.5.1.48). Catalysed by cystathionine gamma-synthase: metB.
  O-Succinyl-L-homoserine => 2-Oxobutanoate. O-Succinyl-L-homoserine + H2O <=> 2-Oxobutanoate + Succinate + Ammonia (R00999, EC 2.5.1.48). Catalysed by cystathionine gamma-synthase: metB.
  2-Oxobutanoate <=> (S)-2-Aminobutanoate. (S)-2-Aminobutanoate + 2-Oxoglutarate <=> 2-Oxobutanoate + L-Glutamate (R10991, EC 2.6.1.42). Catalysed by branched-chain amino acid aminotransferase: ilvE (CPPEL_03805).
  O-Succinyl-L-homoserine => L-Homocysteine. O-Succinyl-L-homoserine + Hydrogen sulfide <=> L-Homocysteine + Succinate (R01288, EC 2.5.1.48). Catalysed by cystathionine gamma-synthase: metB.
  L-Cysteine <=> Pyruvate. L-Cysteine + H2O <=> Hydrogen sulfide + Pyruvate + Ammonia (R00782, EC 4.4.1.13). Catalysed by cysteine-S-conjugate beta-lyase: patB.
  Mercaptopyruvate => 3-Mercaptolactate. 3-Mercaptolactate + NAD+ <=> Mercaptopyruvate + NADH + H+ (R03104, EC 1.1.1.27). Catalysed by L-lactate dehydrogenase: ldhA (CPPEL_00725), ldh (CPPEL_09960).
  Mercaptopyruvate => Pyruvate. Mercaptopyruvate + Thioredoxin <=> Hydrogen sulfide + Pyruvate + Thioredoxin disulfide (R03105, EC 2.8.1.2). Catalysed by thiosulfate/3-mercaptopyruvate sulfurtransferase: sseA1 (CPPEL_01235), sseA2 (CPPEL_08780).
  L-Cystine => Thiocysteine. L-Cystine + H2O <=> Pyruvate + Ammonia + Thiocysteine (R02408, EC 4.4.1.13). Catalysed by cysteine-S-conjugate beta-lyase: patB.
  O-Phospho-L-serine <=> 3-Phosphonooxypyruvate. O-Phospho-L-serine + 2-Oxoglutarate <=> 3-Phosphonooxypyruvate + L-Glutamate (R04173, EC 2.6.1.52). Catalysed by phosphoserine aminotransferase: serC (CPPEL_08080).
  3-Phosphonooxypyruvate <=> 3-Phospho-D-glycerate. 3-Phospho-D-glycerate + NAD+ <=> 3-Phosphonooxypyruvate + NADH + H+ (R01513, EC 1.1.1.95). Catalysed by D-3-phosphoglycerate dehydrogenase / 2-oxoglutarate reductase: serA (CPPEL_06545).
  O-Phospho-L-serine => L-Cysteine. O-Phospho-L-serine + Hydrogen sulfide <=> L-Cysteine + Orthophosphate (R07274, EC 2.5.1.47). Catalysed by cysteine synthase: cysK.
  (2R)-3-Sulfolactate <=> 3-Sulfopyruvate. (2R)-3-Sulfolactate + NAD+ <=> 3-Sulfopyruvate + NADH + H+ (R07136, EC 1.1.1.37). Catalysed by malate dehydrogenase: mdh (CPPEL_02670).

This pathway is Cysteine and methionine metabolism - Corynebacterium pseudopelargi.
KEGG pathway cpso00270
Class: Metabolism > Amino acid metabolism

Cysteine and methionine are sulfur-containing amino acids. Cysteine is synthesized from serine through different pathways in different organism groups. In bacteria and plants, cysteine is converted from serine (via acetylserine) by transfer of hydrogen sulfide. In animals, methionine-derived homocysteine is used as sulfur source and its condensation product with serine (cystathionine) is converted to cysteine. Cysteine is metabolized to pyruvate in multiple routes. Methionine is an essential amino acid, which animals cannot synthesize. In bacteria and plants, methionine is synthesized from aspartate. S-Adenosylmethionine (SAM), synthesized from methionine and ATP, is a methyl group donor in many important transfer reactions including DNA methylation for regulation of gene expression. SAM may also be used to regenerate methionine in the methionine salvage pathway.

Modules complete in this genome:
  Cysteine biosynthesis, serine => cysteine (M00021)
  Methionine biosynthesis, aspartate => homoserine => methionine (M00017)
